Fatty acid degradation - Gossypium raimondii
KEGG pathway gra00071
Organism: Gossypium raimondii (Eukaryotes > Plants > Eudicots > Mallow family)
Projected from a reference pathway through KEGG orthologs, so not all of it need apply to this organism.
Class: Metabolism > Lipid metabolism

## beta-Oxidation (module M00087, complete in this genome)
Step 1: Palmitoyl-CoA => trans-Hexadec-2-enoyl-CoA. Palmitoyl-CoA + FAD <=> trans-Hexadec-2-enoyl-CoA + FADH2 (R01279, EC 1.3.3.6, 1.3.8.7). Catalysed by acyl-CoA oxidase: 105767243, 105774243, 105774252, 105794833, 105765087, 105764227, 105778147, 105799958, 105801965, 105800282, 105804245; acyl-CoA dehydrogenase: 105796851.
Step 2: trans-Hexadec-2-enoyl-CoA <=> (S)-3-Hydroxyhexadecanoyl-CoA. (S)-3-Hydroxyhexadecanoyl-CoA <=> trans-Hexadec-2-enoyl-CoA + H2O (R04738, EC 4.2.1.17). Catalysed by enoyl-CoA hydratase: 105797214; enoyl-CoA hydratase/3-hydroxyacyl-CoA dehydrogenase: 105786587, 105792895, 105774094, 105777302, 105798859.
Step 3: (S)-3-Hydroxyhexadecanoyl-CoA <=> 3-Oxopalmitoyl-CoA. (S)-3-Hydroxyhexadecanoyl-CoA + NAD+ <=> 3-Oxopalmitoyl-CoA + NADH + H+ (R04737, EC 1.1.1.211, 1.1.1.35). Catalysed by enoyl-CoA hydratase/3-hydroxyacyl-CoA dehydrogenase: 105786587, 105792895, 105774094, 105777302, 105798859.
Step 4: 3-Oxopalmitoyl-CoA <=> Tetradecanoyl-CoA + Acetyl-CoA. Tetradecanoyl-CoA + Acetyl-CoA <=> CoA + 3-Oxopalmitoyl-CoA (R03991, EC 2.3.1.16). Catalysed by acetyl-CoA acyltransferase 1: 105798950, 105776793, 105803268.
Step 5: Tetradecanoyl-CoA => trans-Tetradec-2-enoyl-CoA. Tetradecanoyl-CoA + FAD <=> trans-Tetradec-2-enoyl-CoA + FADH2 (R03990, EC 1.3.3.6, 1.3.8.7). Catalysed by acyl-CoA oxidase: 105767243, 105774243, 105774252, 105794833, 105765087, 105764227, 105778147, 105799958, 105801965, 105800282, 105804245; acyl-CoA dehydrogenase: 105796851.
Step 6: trans-Tetradec-2-enoyl-CoA <=> (S)-3-Hydroxytetradecanoyl-CoA. (S)-3-Hydroxytetradecanoyl-CoA <=> trans-Tetradec-2-enoyl-CoA + H2O (R04740, EC 4.2.1.17). Catalysed by enoyl-CoA hydratase: 105797214; enoyl-CoA hydratase/3-hydroxyacyl-CoA dehydrogenase: 105786587, 105792895, 105774094, 105777302, 105798859.
Step 7: (S)-3-Hydroxytetradecanoyl-CoA <=> 3-Oxotetradecanoyl-CoA. (S)-3-Hydroxytetradecanoyl-CoA + NAD+ <=> 3-Oxotetradecanoyl-CoA + NADH (R04739, EC 1.1.1.211, 1.1.1.35). Catalysed by enoyl-CoA hydratase/3-hydroxyacyl-CoA dehydrogenase: 105786587, 105792895, 105774094, 105777302, 105798859.
Step 8: 3-Oxotetradecanoyl-CoA <=> Lauroyl-CoA + Acetyl-CoA. Lauroyl-CoA + Acetyl-CoA <=> CoA + 3-Oxotetradecanoyl-CoA (R03858, EC 2.3.1.16). Catalysed by acetyl-CoA acyltransferase 1: 105798950, 105776793, 105803268.
Step 9: Lauroyl-CoA => 2-trans-Dodecenoyl-CoA. Lauroyl-CoA + FAD <=> 2-trans-Dodecenoyl-CoA + FADH2 (R03857, EC 1.3.3.6, 1.3.8.7). Catalysed by acyl-CoA oxidase: 105767243, 105774243, 105774252, 105794833, 105765087, 105764227, 105778147, 105799958, 105801965, 105800282, 105804245; acyl-CoA dehydrogenase: 105796851.
Step 10: 2-trans-Dodecenoyl-CoA <=> (S)-3-Hydroxydodecanoyl-CoA. (S)-3-Hydroxydodecanoyl-CoA <=> 2-trans-Dodecenoyl-CoA + H2O (R04170, EC 4.2.1.17). Catalysed by enoyl-CoA hydratase: 105797214; enoyl-CoA hydratase/3-hydroxyacyl-CoA dehydrogenase: 105786587, 105792895, 105774094, 105777302, 105798859.
Step 11: (S)-3-Hydroxydodecanoyl-CoA <=> 3-Oxododecanoyl-CoA. (S)-3-Hydroxydodecanoyl-CoA + NAD+ <=> 3-Oxododecanoyl-CoA + NADH + H+ (R04741, EC 1.1.1.211, 1.1.1.35). Catalysed by enoyl-CoA hydratase/3-hydroxyacyl-CoA dehydrogenase: 105786587, 105792895, 105774094, 105777302, 105798859.
Step 12: 3-Oxododecanoyl-CoA <=> Decanoyl-CoA + Acetyl-CoA. Decanoyl-CoA + Acetyl-CoA <=> CoA + 3-Oxododecanoyl-CoA (R04742, EC 2.3.1.16). Catalysed by acetyl-CoA acyltransferase 1: 105798950, 105776793, 105803268.
Step 13: Decanoyl-CoA => trans-Dec-2-enoyl-CoA. Decanoyl-CoA + FAD <=> trans-Dec-2-enoyl-CoA + FADH2 (R04754, EC 1.3.3.6, 1.3.8.7). Catalysed by acyl-CoA oxidase: 105767243, 105774243, 105774252, 105794833, 105765087, 105764227, 105778147, 105799958, 105801965, 105800282, 105804245; acyl-CoA dehydrogenase: 105796851.
Step 14: trans-Dec-2-enoyl-CoA <=> (S)-Hydroxydecanoyl-CoA. (S)-Hydroxydecanoyl-CoA <=> trans-Dec-2-enoyl-CoA + H2O (R04744, EC 4.2.1.17). Catalysed by enoyl-CoA hydratase: 105797214; enoyl-CoA hydratase/3-hydroxyacyl-CoA dehydrogenase: 105786587, 105792895, 105774094, 105777302, 105798859.
Step 15: (S)-Hydroxydecanoyl-CoA <=> 3-Oxodecanoyl-CoA. (S)-Hydroxydecanoyl-CoA + NAD+ <=> 3-Oxodecanoyl-CoA + NADH + H+ (R04743, EC 1.1.1.211, 1.1.1.35). Catalysed by enoyl-CoA hydratase/3-hydroxyacyl-CoA dehydrogenase: 105786587, 105792895, 105774094, 105777302, 105798859.
Step 16: 3-Oxodecanoyl-CoA <=> Octanoyl-CoA + Acetyl-CoA. Octanoyl-CoA + Acetyl-CoA <=> CoA + 3-Oxodecanoyl-CoA (R03778, EC 2.3.1.16). Catalysed by acetyl-CoA acyltransferase 1: 105798950, 105776793, 105803268.
Step 17: Octanoyl-CoA => trans-Oct-2-enoyl-CoA. Octanoyl-CoA + FAD <=> trans-Oct-2-enoyl-CoA + FADH2 (R03777, EC 1.3.3.6, 1.3.8.7). Catalysed by acyl-CoA oxidase: 105767243, 105774243, 105774252, 105794833, 105765087, 105764227, 105778147, 105799958, 105801965, 105800282, 105804245; acyl-CoA dehydrogenase: 105796851.
Step 18: trans-Oct-2-enoyl-CoA <=> (S)-3-Hydroxyoctanoyl-CoA. (S)-3-Hydroxyoctanoyl-CoA <=> trans-Oct-2-enoyl-CoA + H2O (R04746, EC 4.2.1.17). Catalysed by enoyl-CoA hydratase: 105797214; enoyl-CoA hydratase/3-hydroxyacyl-CoA dehydrogenase: 105786587, 105792895, 105774094, 105777302, 105798859.
Step 19: (S)-3-Hydroxyoctanoyl-CoA <=> 3-Oxooctanoyl-CoA. (S)-3-Hydroxyoctanoyl-CoA + NAD+ <=> 3-Oxooctanoyl-CoA + NADH + H+ (R04745, EC 1.1.1.211, 1.1.1.35). Catalysed by enoyl-CoA hydratase/3-hydroxyacyl-CoA dehydrogenase: 105786587, 105792895, 105774094, 105777302, 105798859.
Step 20: 3-Oxooctanoyl-CoA <=> Hexanoyl-CoA + Acetyl-CoA. Hexanoyl-CoA + Acetyl-CoA <=> CoA + 3-Oxooctanoyl-CoA (R04747, EC 2.3.1.16). Catalysed by acetyl-CoA acyltransferase 1: 105798950, 105776793, 105803268.
Step 21: Hexanoyl-CoA => trans-Hex-2-enoyl-CoA. Hexanoyl-CoA + FAD <=> trans-Hex-2-enoyl-CoA + FADH2 (R04751, EC 1.3.3.6, 1.3.8.7). Catalysed by acyl-CoA oxidase: 105767243, 105774243, 105774252, 105794833, 105765087, 105764227, 105778147, 105799958, 105801965, 105800282, 105804245; acyl-CoA dehydrogenase: 105796851.
Step 22: trans-Hex-2-enoyl-CoA <=> (S)-Hydroxyhexanoyl-CoA. (S)-Hydroxyhexanoyl-CoA <=> trans-Hex-2-enoyl-CoA + H2O (R04749, EC 4.2.1.17). Catalysed by enoyl-CoA hydratase: 105797214; enoyl-CoA hydratase/3-hydroxyacyl-CoA dehydrogenase: 105786587, 105792895, 105774094, 105777302, 105798859.
Step 23: (S)-Hydroxyhexanoyl-CoA <=> 3-Oxohexanoyl-CoA. (S)-Hydroxyhexanoyl-CoA + NAD+ <=> 3-Oxohexanoyl-CoA + NADH + H+ (R04748, EC 1.1.1.211, 1.1.1.35). Catalysed by enoyl-CoA hydratase/3-hydroxyacyl-CoA dehydrogenase: 105786587, 105792895, 105774094, 105777302, 105798859.
Step 24: 3-Oxohexanoyl-CoA <=> Butanoyl-CoA + Acetyl-CoA. Acetyl-CoA + Butanoyl-CoA <=> CoA + 3-Oxohexanoyl-CoA (R01177, EC 2.3.1.16, 2.3.1.9). Catalysed by acetyl-CoA C-acetyltransferase: 105773847, 105803403; acetyl-CoA acyltransferase 1: 105798950, 105776793, 105803268.
Step 25: Butanoyl-CoA => Crotonoyl-CoA. Butanoyl-CoA + FAD <=> FADH2 + Crotonoyl-CoA (R01175, EC 1.3.3.6, 1.3.8.7). Catalysed by acyl-CoA oxidase: 105767243, 105774243, 105774252, 105794833, 105765087, 105764227, 105778147, 105799958, 105801965, 105800282, 105804245; acyl-CoA dehydrogenase: 105796851.
Step 26: Crotonoyl-CoA <=> (S)-3-Hydroxybutanoyl-CoA. (S)-3-Hydroxybutanoyl-CoA <=> Crotonoyl-CoA + H2O (R03026, EC 4.2.1.17). Catalysed by enoyl-CoA hydratase: 105797214; enoyl-CoA hydratase/3-hydroxyacyl-CoA dehydrogenase: 105786587, 105792895, 105774094, 105777302, 105798859.
Step 27: (S)-3-Hydroxybutanoyl-CoA <=> Acetoacetyl-CoA. (S)-3-Hydroxybutanoyl-CoA + NAD+ <=> Acetoacetyl-CoA + NADH + H+ (R01975, EC 1.1.1.35). Catalysed by enoyl-CoA hydratase/3-hydroxyacyl-CoA dehydrogenase: 105786587, 105792895, 105774094, 105777302, 105798859.
Step 28: Acetoacetyl-CoA <=> Acetyl-CoA. 2 Acetyl-CoA <=> CoA + Acetoacetyl-CoA (R00238, EC 2.3.1.16, 2.3.1.9). Catalysed by acetyl-CoA C-acetyltransferase: 105773847, 105803403; acetyl-CoA acyltransferase 1: 105798950, 105776793, 105803268.

## Further reactions
* Hexadecanoic acid <=> Palmitoyl-CoA. ATP + Hexadecanoic acid + CoA <=> AMP + Palmitoyl-CoA + Diphosphate (R01280, EC 6.2.1.3). Catalysed by long-chain-fatty-acid---CoA ligase: 105774566, 105774574, 105794974, 105786074, 105790183, 105788226, 105766178, 105773311, 105777290, 105770725, 105798576, 105801938, 105762278.
* cis,cis-3,6-Dodecadienoyl-CoA <=> trans,cis-Lauro-2,6-dienoyl-CoA (R04756, EC 5.3.3.8). Catalysed by Delta3-Delta2-enoyl-CoA isomerase: 105771094, 105774767, 105796713, 105796712, 105774758.
* Primary alcohol <=> Aldehyde. Primary alcohol + NAD+ <=> Aldehyde + NADH + H+ (R00623, EC 1.1.1.1). Catalysed by alcohol dehydrogenase: 105792717, 105791293; S-(hydroxymethyl)glutathione dehydrogenase / alcohol dehydrogenase: 105798571, 105765953, 105783931, 105775662, 105792028, 105771659, 105774009, 105787974; alcohol dehydrogenase class-P: 105786169, 105797077, 105797078, 105797084, 105797087, 105798734, 105798735, 105802323, 105800905.
* Aldehyde <=> Fatty acid. Aldehyde + NAD+ + H2O <=> Fatty acid + NADH + H+ (R00631, EC 1.2.1.3). Catalysed by aldehyde dehydrogenase (NAD+): 105768632, 105787498, 105764264, 105765714, 105779810, 105773428, 105771253, 105768765, 105797162; aldehyde dehydrogenase family 7 member A1: 105773235.
* Fatty acid => omega-Hydroxy fatty acid. Fatty acid + Oxygen + [Reduced NADPH---hemoprotein reductase] <=> omega-Hydroxy fatty acid + [Oxidized NADPH---hemoprotein reductase] + H2O (R01348, EC 1.14.14.80). Catalysed by long-chain fatty acid omega-monooxygenase: 105761893, 105788721, 105765892; long-chain fatty acid omega-monooxygenase: 105764502.

## Modules complete in this genome
* beta-Oxidation, acyl-CoA synthesis (M00086)
* beta-Oxidation (M00087)
